Gluconeogenesis in Ceratitis capitata

Class: Carbohydrate biosynthesis. Proteins placed by automatic annotation (unreviewed entries).

Member: triose-phosphate isomerase (EC 5.3.1.1). Genes: tpi (K7ZII3), TPIS (W8BWJ7), CCAP1982_LOCUS1079 (A0A811U1G8)
  D-glyceraldehyde 3-phosphate = dihydroxyacetone phosphate [RHEA:18585]
Member: pyruvate carboxylase (EC 6.4.1.1). Genes: CCAP1982_LOCUS20287 (A0A811V9V0)
  hydrogencarbonate + pyruvate + ATP = oxaloacetate + ADP + phosphate + H(+) [RHEA:20844]
Other members. Genes: CCAP1982_LOCUS1079 (A0A811U2D5)
